DHX8
Organism: Homo sapiens
Evidence: text mining, prediction, high-throughput screens or automatic expansion of pathway diagrams; not curated as such by hand
Identifier: Q14562
Protein name: ATP-dependent RNA helicase DHX8

Text-mined or predicted regulation:
- PRKACB (cAMP-dependent protein kinase catalytic subunit beta) acts on DHX8 [NetworKIN; PMID 17570479]
- E2F4 (Transcription factor E2F4) regulates transcription of DHX8 [HTRIdb, PAZAR, DoRothEA confidence D; PMID 17531812]
- Transcription factors without a cited paper, each regulates transcription of DHX8: CEBPA, EGR1, ETS1, HNF4A, SPI1, TFAP2C [PAZAR, DoRothEA confidence D]; CTCF [ARACNe-GTEx, ENCODE-proximal, PAZAR, DoRothEA confidence D]; FOXA1, GABPA, NANOG, RAD21, SMC3, SP2 [ENCODE-proximal]; FOXP1 [HOCOMOCO, PAZAR, DoRothEA confidence C]; GLYR1, HHEX, MBD1 [ReMap, DoRothEA confidence D]; JUN, TFAP2A [RegNetwork, TRED, DoRothEA confidence D]; STAT1 [ARACNe-GTEx, PAZAR, DoRothEA confidence D]
- Phosphorylation at Ser557 by PRKACB [KEA; PMID 17570479]